Glyoxylate cycle in Streptomyces argyrophylli

Class: Carbohydrate metabolism. Proteins placed by automatic annotation (unreviewed entries).

Sub-pathway: (S)-malate from isocitrate
Step 2 of 2: malate synthase (EC 2.3.3.9). Genes: HKX69_06690 (A0A6M4PHX7)
  glyoxylate + acetyl-CoA + H2O = (S)-malate + CoA + H(+) [RHEA:18181]
